Organism: Nyctibius grandis. Proteins placed by automatic annotation (unreviewed entries).

Member: 4-hydroxybenzoate polyprenyltransferase (EC 2.5.1.39). Genes: Ubiad1 (NYCGRA_R00288, A0A7L2FYU2)
  all-trans-decaprenyl diphosphate + 4-hydroxybenzoate = 4-hydroxy-3-(all-trans-decaprenyl)benzoate + diphosphate [RHEA:44564]
  menadiol + (2E,6E,10E)-geranylgeranyl diphosphate = menaquinol-4 + diphosphate [RHEA:74083]
Other members. Genes: Coq9 (NYCGRA_R03955, A0A7L2G028), Coq8a (NYCGRA_R06422, A0A7L2GT52)

Pathway: ubiquinone biosynthesis (cofactor biosynthesis) in Nyctibius grandis.
